One subsystem of EMBL GEMs Xanthomonas sacchari R1, a genome-scale metabolic model of Xanthomonas sacchari R1: 16 reactions and 10 genes.
The model file names no subsystems; reactions are grouped by the subsystem or pathway that their identifiers have in BiGG, VMH, KEGG or MetaCyc, so a group may be only a fragment of its pathway.

reaction | equation | compartment | EC | gene rule | PMID
Lysine oxygenase | L-Lysine + O2 -> CO2 + H+ + H2O + 5-Aminopentanamide | cytosol | 1.13.12.2 | - | -
APENTAMAH | H2O + 5-Aminopentanamide -> 5-Aminopentanoate + Ammonia | cytosol | 3.5.1.30 | WP_043095606.1 | -
5-aminopentanoate:2-oxoglutarate aminotransferase | 2-Oxoglutarate + 5-Aminopentanoate <-> L-Glutamate + 5-Oxopentanoate | cytosol | 2.6.1.48 | - | -
2 aminoadipate transaminase | L-Glutamate + 2 Oxoadipate <-> 2-Oxoglutarate + L 2 Aminoadipate | cytosol | 2.6.1.39 | - | -
D Lysine2 oxoglutarate aminotransferase | 2-Oxoglutarate + D-Lysine <-> D-Glutamate + 6-Amino-2-oxohexanoate | cytosol | - | - | -
PPD2CSPp spontaneous cyclization reaction | 6-Amino-2-oxohexanoate <-> H2O + Delta1-Piperideine-2-carboxylate | cytosol | - | - | -
L PipecolateNADP 2 oxidoreductase | H+ + NADPH + Delta1-Piperideine-2-carboxylate -> NADP+ + L-Pipecolate | cytosol | 1.5.1.21 | WP_043092525.1 | -
L Pipecolateoxygen 1 6 oxidoreductase | O2 + L-Pipecolate -> H+ + Hydrogen peroxide + 2,3,4,5-Tetrahydropyridine-2-carboxylate | cytosol | 1.5.3.7 | - | -
AAPSAS | H+ + H2O + 2,3,4,5-Tetrahydropyridine-2-carboxylate <-> L 2 Aminoadipate 6 semialdehyde | cytosol | 1.2.1.31, 1.4.1.18 | - | -
L-aminoadipate-semialdehyde dehydrogenase (NADH) | H2O + NAD+ + L 2 Aminoadipate 6 semialdehyde -> 2 H+ + NADH + L 2 Aminoadipate | cytosol | 1.2.1.31 | WP_017909982.1 | -
Glutarate-semialdehyde:NAD+ oxidoreductase | H2O + NAD+ + 5-Oxopentanoate -> 2 H+ + NADH + Glutarate | cytosol | 1.2.1.20 | cspE or WP_043092382.1 or WP_043094700.1 | -
Glutaryl-CoA synthetase | ATP + CoA + Glutarate -> ADP + Phosphate + Glutaryl-CoA | cytosol | 6.2.1.6 | sucD | -
Glutaryl-CoA dehydrogenase (citosol) | FAD + H+ + Glutaryl-CoA -> Crotonoyl-CoA + CO2 + FADH2 | cytosol | 1.3.99.7 | WP_043092208.1 | -
Lysine racemase | L-Lysine <-> D-Lysine | cytosol | 5.1.1.9 | - | -
2 Oxoadipatelipoamde 2 oxidoreductase decarboxylating and acceptor succinylating | H+ + 2 Oxoadipate + Lipoamide -> CO2 + S-Glutaryldihydrolipoamide | cytosol | 1.2.4.2 | WP_017909176.1 | -
Glutaryl CoAdihydrolipoamide S succinyltransferase | CoA + S-Glutaryldihydrolipoamide -> Dihydrolipoamide + Glutaryl-CoA | cytosol | 2.3.1.61 | WP_043092181.1 | -

Subsystem: Lysine metabolism